419474.10 (emmamglass/ProbioticsAndWomensHealth): Vitamin B6 metabolism
Organism: Brucella haematophila
14 reactions and 18 genes.
The model file names no subsystems; reactions are grouped by the subsystem or pathway that their identifiers have in BiGG, VMH, KEGG or MetaCyc, so a group may be only a fragment of its pathway.
Identifiers like rsk:RSKD131_0231 are KEGG genes, often of other species, which seem to stand in for this genome's matching genes.

1. 2.7.1.35 (Plastidal), EC 2.7.1.-
   Pyridoxol + ATP <=> Pyridoxine phosphate + ADP + H+  (cytosol)
   Genes: rsk:RSKD131_0231 or oan:Oant_1072

2. 1.4.3.5 (Plastidal)
   O2 + Pyridoxine phosphate => Pyridoxal phosphate + H2O2  (cytosol)
   Genes: rlt:Rleg2_0095 or bmel:DK63_1974

3. Rxnbwi-11.D, EC 2.7.1.35
   Pyridoxal + ATP <=> Pyridoxal phosphate + ADP + H+  (cytosol)
   Genes: rsk:RSKD131_0231 or oan:Oant_1072

4. 2.7.1.35 (Plastidal)
   PM + ATP <=> Pyridoxamine phosphate + ADP + H+  (cytosol)
   Genes: rsk:RSKD131_0231 or oan:Oant_1072

5. 1.4.3.5 (Plastidal)
   H2O + O2 + Pyridoxamine phosphate => NH3 + Pyridoxal phosphate + H2O2  (cytosol)
   Genes: rlt:Rleg2_0095 or bmel:DK63_1974

6. Pyridoxine:oxygen oxidoreductase (deaminating), EC 1.1.3.12, 1.4.3.5
   O2 + Pyridoxol => H2O2 + Pyridoxal  (cytosol)
   Genes: rlt:Rleg2_0095 or bmel:DK63_1974 or och:CES85_3502

7. PYRIDOXINE-4-DEHYDROGENASE-RXN, EC 1.1.1.65
   NADP + Pyridoxol <=> NADPH + H+ + Pyridoxal  (cytosol)
   Genes: bur:Bcep18194_B2855 or srr:SerAS9_3885 or bur:Bcep18194_B1236 or aua:M673_21145 or hma:rrnAC2951 or rru:Rru_A1059

8. Pyridoxamine:pyruvate aminotransferase, EC 2.6.1.30
   Pyruvate + PM <=> L-Alanine + Pyridoxal  (cytosol)
   Genes: noh:G5V57_22440

9. Pyridoxamine:oxygen oxidoreductase (deaminating), EC 1.4.3.5
   PM + H2O + O2 => NH3 + H2O2 + Pyridoxal  (cytosol)
   Genes: rlt:Rleg2_0095 or bmel:DK63_1974

10. NAD-dependent threonine 4-phosphate dehydrogenase, EC 1.1.1.262
   4-(Phosphonooxy)-threonine + NAD <=> 2-Amino-3-oxo-4-phosphonooxybutyrate + NADH + H+  (cytosol)
   Genes: oah:DR92_2082 or rhj:HZY79_12550

11. rxn05116
   H+ + 2-Amino-3-oxo-4-phosphonooxybutyrate => CO2 + 3-Amino-2-oxopropyl phosphate  (cytosol)
   Genes: oah:DR92_2082 or rhj:HZY79_12550

12. pyridoxine 5'-phosphate synthase, EC 2.6.99.2
   3-Amino-2-oxopropyl phosphate + 1-deoxy-D-xylulose5-phosphate => 2 H2O + Phosphate + H+ + Pyridoxine phosphate  (cytosol)
   Genes: oan:Oant_1810

13. O-Phospho-4-hydroxy-L-threonine phospho-lyase (adding water), EC 4.2.3.1
   H2O + 4-(Phosphonooxy)-threonine => 4-Hydroxy-L-threonine + Phosphate  (cytosol)
   Genes: svc:STVA_47750 or brj:BKD03_08360

14. O-Phospho-4-hydroxy-L-threonine:2-oxoglutarate aminotransferase, EC 2.6.1.52
   4-(Phosphonooxy)-threonine + 2-Oxoglutarate <=> 2-Oxo-3-hydroxy-4-phosphobutanoate + L-Glutamate  (cytosol)
   Genes: oan:Oant_1228